Regulon: FANhyb_rscf00000072.1.g00001.1 targets (part 3 of 4)
Species: Fragaria x ananassa
Database: PlantRegMap
Method: promoter scan with the factor's binding motif, no further support

Genes with the motif in their promoter, continued:
FANhyb_icon18539875_o.1.g00001.1, FANhyb_icon18543567_r.1.g00001.1, FANhyb_icon18552131_s.1.g00001.1, FANhyb_icon18558697_s.1.g00001.1, FANhyb_icon18559443_o.1.g00001.1, FANhyb_icon18570335_r.1.g00001.1, FANhyb_icon18574299_s.1.g00001.1, FANhyb_icon18592089_s.1.g00001.1, FANhyb_icon18592457_s.1.g00001.1, FANhyb_icon18598661_o.1.g00001.1, FANhyb_icon18605129_s.1.g00001.1, FANhyb_icon18608319_s.1.g00001.1, FANhyb_icon18615717_o.1.g00002.1, FANhyb_icon18623111_o.1.g00001.1, FANhyb_icon18624239_s.1.g00001.1, FANhyb_icon18625403_r.1.g00001.1, FANhyb_icon18637067_o.1.g00001.1, FANhyb_icon18637719_s.1.g00001.1, FANhyb_icon18646427_s.1.g00001.1, FANhyb_icon18649935_s.1.g00001.1, FANhyb_icon18652181_o.1.g00001.1, FANhyb_icon18653003_r.1.g00001.1, FANhyb_icon18658381_o.1.g00001.1, FANhyb_icon18658575_o.1.g00001.1, FANhyb_icon18658893_s.1.g00001.1,
FANhyb_icon18659031_o.1.g00001.1, FANhyb_icon18660369_s.1.g00001.1, FANhyb_icon18669175_o.1.g00001.1, FANhyb_icon18672359_s.1.g00001.1, FANhyb_icon18678503_s.1.g00001.1, FANhyb_icon18680663_o.1.g00001.1, FANhyb_icon18681953_r.1.g00001.1, FANhyb_icon18683559_s.1.g00001.1, FANhyb_icon18684713_s.1.g00001.1, FANhyb_icon18686081_s.1.g00001.1, FANhyb_icon18687169_o.1.g00001.1, FANhyb_icon18689721_r.1.g00001.1, FANhyb_icon18692261_s.1.g00001.1, FANhyb_icon18693299_s.1.g00001.1, FANhyb_icon18694845_o.1.g00001.1, FANhyb_icon18695523_r.1.g00001.1, FANhyb_icon18701295_o.1.g00001.1, FANhyb_icon18701317_s.1.g00001.1, FANhyb_icon18705567_o.1.g00001.1, FANhyb_icon18708069_s.1.g00001.1, FANhyb_icon18719483_s.1.g00001.1, FANhyb_icon18730057_r.1.g00001.1, FANhyb_icon18732045_s.1.g00001.1, FANhyb_icon18739561_s.1.g00001.1, FANhyb_icon18743551_s.1.g00001.1,
FANhyb_icon18755699_s.1.g00001.1, FANhyb_icon18756109_o.1.g00001.1, FANhyb_icon18756239_s.1.g00001.1, FANhyb_icon18759625_o.1.g00001.1, FANhyb_icon18766843_o.1.g00001.1, FANhyb_icon18771023_s.1.g00001.1, FANhyb_icon18794107_o.1.g00001.1, FANhyb_icon18799753_o.1.g00001.1, FANhyb_icon18818361_s.1.g00001.1, FANhyb_icon18821111_o.1.g00001.1, FANhyb_icon18823673_o.1.g00001.1, FANhyb_icon18824117_s.1.g00001.1, FANhyb_icon18827195_o.1.g00001.1, FANhyb_icon18845201_r.1.g00001.1, FANhyb_icon18858477_o.1.g00001.1, FANhyb_icon18862373_s.1.g00001.1, FANhyb_icon18865113_o.1.g00001.1, FANhyb_icon18866587_s.1.g00001.1, FANhyb_icon18871105_r.1.g00001.1, FANhyb_icon18877537_s.1.g00001.1, FANhyb_icon18878081_s.1.g00001.1, FANhyb_icon18883807_s.1.g00001.1, FANhyb_icon18884523_o.1.g00001.1, FANhyb_icon18888963_s.1.g00001.1, FANhyb_icon18893305_s.1.g00001.1,
FANhyb_icon18894251_s.1.g00001.1, FANhyb_icon18917877_s.1.g00001.1, FANhyb_icon18934657_s.1.g00001.1, FANhyb_icon18938675_s.1.g00001.1, FANhyb_icon18951161_s.1.g00001.1, FANhyb_icon18951379_o.1.g00001.1, FANhyb_icon18952565_s.1.g00001.1, FANhyb_icon18955871_o.1.g00001.1, FANhyb_icon18956613_s.1.g00001.1, FANhyb_icon18956705_s.1.g00001.1, FANhyb_icon18956835_s.1.g00001.1, FANhyb_icon18959393_s.1.g00001.1, FANhyb_icon18962211_s.1.g00001.1, FANhyb_icon18978361_s.1.g00001.1, FANhyb_icon18979039_o.1.g00001.1, FANhyb_icon18980991_s.1.g00001.1, FANhyb_icon18984685_s.1.g00001.1, FANhyb_icon18988299_s.1.g00001.1, FANhyb_icon18990619_o.1.g00001.1, FANhyb_icon18995685_o.1.g00001.1, FANhyb_icon18999749_o.1.g00001.1, FANhyb_icon19000087_r.1.g00001.1, FANhyb_icon19000855_s.1.g00001.1, FANhyb_icon19008739_r.1.g00001.1, FANhyb_icon19010091_o.1.g00001.1,
FANhyb_icon19012559_s.1.g00001.1, FANhyb_icon19014429_s.1.g00001.1, FANhyb_icon19019029_r.1.g00001.1, FANhyb_icon19021707_s.1.g00001.1, FANhyb_icon19021911_s.1.g00001.1, FANhyb_icon19022263_s.1.g00001.1, FANhyb_icon19023617_s.1.g00001.1, FANhyb_icon19027257_s.1.g00001.1, FANhyb_icon19037355_s.1.g00001.1, FANhyb_icon19038045_r.1.g00001.1, FANhyb_icon19041851_s.1.g00001.1, FANhyb_icon19041939_o.1.g00001.1, FANhyb_icon19044003_s.1.g00001.1, FANhyb_icon19044015_s.1.g00001.1, FANhyb_icon19055701_o.1.g00001.1, FANhyb_icon19059533_s.1.g00001.1, FANhyb_icon19059609_s.1.g00001.1, FANhyb_icon19064819_s.1.g00001.1, FANhyb_icon19067967_s.1.g00001.1, FANhyb_icon19068979_r.1.g00001.1, FANhyb_icon19071539_o.1.g00001.1, FANhyb_icon19073151_o.1.g00001.1, FANhyb_icon19074221_r.1.g00001.1, FANhyb_icon19075387_o.1.g00001.1, FANhyb_icon19081403_o.1.g00001.1,
FANhyb_icon19089327_o.1.g00001.1, FANhyb_icon19093031_o.1.g00001.1, FANhyb_icon19101761_s.1.g00001.1, FANhyb_icon19104149_o.1.g00001.1, FANhyb_icon19106437_o.1.g00001.1, FANhyb_icon19112565_s.1.g00001.1, FANhyb_icon19112951_o.1.g00001.1, FANhyb_icon19119875_s.1.g00001.1, FANhyb_icon19121657_s.1.g00001.1, FANhyb_icon19139799_s.1.g00001.1, FANhyb_icon19139801_s.1.g00001.1, FANhyb_icon19142197_o.1.g00001.1, FANhyb_icon19147513_o.1.g00001.1, FANhyb_icon19147513_o.1.g00002.1, FANhyb_icon19148141_s.1.g00001.1, FANhyb_icon19156521_o.1.g00001.1, FANhyb_icon19159523_o.1.g00001.1, FANhyb_icon19161159_o.1.g00001.1, FANhyb_icon19161319_o.1.g00001.1, FANhyb_icon19168383_s.1.g00001.1, FANhyb_icon19169355_s.1.g00001.1, FANhyb_icon19171367_o.1.g00001.1, FANhyb_icon19173883_s.1.g00001.1, FANhyb_icon19182953_s.1.g00001.1, FANhyb_icon19185231_o.1.g00001.1,
FANhyb_icon19187869_s.1.g00001.1, FANhyb_icon19188703_o.1.g00001.1, FANhyb_icon19202479_o.1.g00001.1, FANhyb_icon19205573_s.1.g00001.1, FANhyb_icon19206001_s.1.g00001.1, FANhyb_icon19209437_o.1.g00001.1, FANhyb_icon19212425_s.1.g00001.1, FANhyb_icon19215787_s.1.g00001.1, FANhyb_icon19224691_o.1.g00001.1, FANhyb_icon19230559_o.1.g00001.1, FANhyb_icon19231295_s.1.g00001.1, FANhyb_icon19231849_r.1.g00001.1, FANhyb_icon19234573_s.1.g00001.1, FANhyb_icon19236083_r.1.g00001.1, FANhyb_icon19236909_r.1.g00001.1, FANhyb_icon19238309_o.1.g00001.1, FANhyb_icon19239475_s.1.g00001.1, FANhyb_icon19248307_r.1.g00001.1, FANhyb_icon19252245_o.1.g00001.1, FANhyb_icon19261395_o.1.g00001.1, FANhyb_icon19265775_s.1.g00001.1, FANhyb_icon19268743_o.1.g00001.1, FANhyb_icon19269219_o.1.g00001.1, FANhyb_icon19275859_o.1.g00001.1, FANhyb_icon19281807_s.1.g00001.1,
FANhyb_icon19283781_s.1.g00001.1, FANhyb_icon19285963_s.1.g00001.1, FANhyb_icon19292025_s.1.g00001.1, FANhyb_icon19306383_s.1.g00001.1, FANhyb_icon19312373_o.1.g00001.1, FANhyb_icon19321259_s.1.g00001.1, FANhyb_icon19322607_o.1.g00002.1, FANhyb_icon19330187_o.1.g00001.1, FANhyb_icon19335653_o.1.g00001.1, FANhyb_icon19348755_o.1.g00001.1, FANhyb_icon19351139_o.1.g00001.1, FANhyb_icon19352577_s.1.g00001.1, FANhyb_icon19359813_s.1.g00001.1, FANhyb_icon19368941_s.1.g00001.1, FANhyb_icon19372431_s.1.g00001.1, FANhyb_icon19373007_s.1.g00001.1, FANhyb_icon19377029_s.1.g00001.1, FANhyb_icon19387825_s.1.g00001.1, FANhyb_icon19416925_s.1.g00001.1, FANhyb_icon19423667_s.1.g00001.1, FANhyb_icon19424797_s.1.g00001.1, FANhyb_icon19425839_s.1.g00001.1, FANhyb_icon19431935_s.1.g00001.1, FANhyb_icon19438915_s.1.g00001.1, FANhyb_icon19445287_s.1.g00001.1,
FANhyb_icon19449949_s.1.g00001.1, FANhyb_icon19452803_s.1.g00001.1, FANhyb_icon19458021_s.1.g00001.1, FANhyb_icon19458749_s.1.g00001.1, FANhyb_icon19464285_s.1.g00001.1, FANhyb_icon19466103_s.1.g00001.1, FANhyb_icon19469661_s.1.g00001.1, FANhyb_icon19478117_s.1.g00001.1, FANhyb_icon19480219_s.1.g00001.1, FANhyb_icon19486531_s.1.g00001.1, FANhyb_icon19493971_s.1.g00001.1, FANhyb_icon19496049_s.1.g00001.1, FANhyb_icon19496095_s.1.g00001.1, FANhyb_icon19503415_s.1.g00001.1, FANhyb_icon19507465_s.1.g00001.1, FANhyb_icon19511043_s.1.g00001.1, FANhyb_icon19525865_s.1.g00001.1, FANhyb_icon19530939_s.1.g00001.1, FANhyb_icon19539905_s.1.g00001.1, FANhyb_icon19542759_s.1.g00001.1, FANhyb_icon19554275_s.1.g00001.1, FANhyb_icon19555781_s.1.g00001.1, FANhyb_icon19563513_s.1.g00001.1, FANhyb_icon19572425_s.1.g00001.1, FANhyb_icon19578759_s.1.g00001.1,
FANhyb_icon19584629_s.1.g00001.1, FANhyb_icon19585509_s.1.g00001.1, FANhyb_icon19587177_s.1.g00001.1, FANhyb_icon19591363_s.1.g00001.1, FANhyb_icon19593311_s.1.g00001.1, FANhyb_icon19625041_s.1.g00001.1, FANhyb_icon19635085_s.1.g00001.1, FANhyb_icon19636397_s.1.g00001.1, FANhyb_icon19641255_s.1.g00001.1, FANhyb_icon19643859_s.1.g00001.1, FANhyb_icon19644305_s.1.g00001.1, FANhyb_icon19649925_s.1.g00001.1, FANhyb_icon19650855_s.1.g00001.1, FANhyb_icon19651671_s.1.g00001.1, FANhyb_icon19660699_s.1.g00002.1, FANhyb_icon19667233_s.1.g00001.1, FANhyb_icon19667235_s.1.g00001.1, FANhyb_icon19678033_s.1.g00001.1, FANhyb_icon19686361_s.1.g00001.1, FANhyb_icon19687165_s.1.g00001.1, FANhyb_icon19691949_s.1.g00001.1, FANhyb_icon19701741_s.1.g00001.1, FANhyb_icon19708343_s.1.g00001.1, FANhyb_icon19711709_s.1.g00001.1, FANhyb_icon19712059_s.1.g00001.1,
FANhyb_icon19716991_s.1.g00001.1, FANhyb_icon19721023_s.1.g00001.1, FANhyb_icon19721363_s.1.g00001.1, FANhyb_icon19722287_s.1.g00001.1, FANhyb_icon19731019_s.1.g00001.1, FANhyb_icon19733663_s.1.g00001.1, FANhyb_icon19735815_s.1.g00001.1, FANhyb_icon19736823_s.1.g00001.1, FANhyb_icon19741655_s.1.g00001.1, FANhyb_icon19748977_s.1.g00001.1, FANhyb_icon19750895_s.1.g00001.1, FANhyb_icon19752781_s.1.g00001.1, FANhyb_icon19753301_s.1.g00001.1, FANhyb_icon19754489_s.1.g00001.1, FANhyb_icon19763469_s.1.g00001.1, FANhyb_icon19770143_s.1.g00001.1, FANhyb_icon19772017_s.1.g00001.1, FANhyb_icon19772377_s.1.g00001.1, FANhyb_icon19773383_s.1.g00001.1, FANhyb_icon19783517_s.1.g00001.1, FANhyb_icon19788725_s.1.g00001.1, FANhyb_icon19792307_s.1.g00001.1, FANhyb_icon19792711_s.1.g00001.1, FANhyb_icon19792895_s.1.g00001.1, FANhyb_icon19813091_s.1.g00001.1,
FANhyb_icon19815259_s.1.g00001.1, FANhyb_icon19822021_s.1.g00001.1, FANhyb_icon19825719_s.1.g00001.1, FANhyb_icon19827123_s.1.g00001.1, FANhyb_icon19828667_s.1.g00001.1, FANhyb_icon19832931_s.1.g00001.1, FANhyb_icon19837875_s.1.g00001.1, FANhyb_icon19855403_s.1.g00001.1, FANhyb_icon19870881_s.1.g00001.1, FANhyb_icon19873559_s.1.g00001.1, FANhyb_icon19875949_s.1.g00001.1, FANhyb_icon19886161_s.1.g00001.1, FANhyb_icon19886777_s.1.g00001.1, FANhyb_icon19890303_s.1.g00001.1, FANhyb_icon19890867_s.1.g00001.1, FANhyb_icon19897093_s.1.g00001.1, FANhyb_icon19898827_s.1.g00001.1, FANhyb_icon19900063_s.1.g00001.1, FANhyb_icon19900065_s.1.g00001.1, FANhyb_icon19903599_s.1.g00001.1, FANhyb_icon19903955_s.1.g00001.1, FANhyb_icon19905005_s.1.g00001.1, FANhyb_icon19911167_s.1.g00001.1, FANhyb_icon19921713_s.1.g00001.1, FANhyb_icon19927553_s.1.g00001.1,
FANhyb_icon19932047_s.1.g00001.1, FANhyb_icon19932383_s.1.g00001.1, FANhyb_icon19934041_s.1.g00001.1, FANhyb_icon19939231_s.1.g00001.1, FANhyb_icon19939791_s.1.g00001.1, FANhyb_icon19941005_s.1.g00001.1, FANhyb_icon19942091_s.1.g00001.1, FANhyb_icon19942867_s.1.g00001.1, FANhyb_icon19947017_s.1.g00001.1, FANhyb_icon19951051_s.1.g00001.1, FANhyb_icon19953943_s.1.g00002.1, FANhyb_icon19954977_s.1.g00001.1, FANhyb_icon19961065_s.1.g00001.1, FANhyb_icon19968091_s.1.g00001.1, FANhyb_icon19969303_s.1.g00001.1, FANhyb_icon19984553_s.1.g00001.1, FANhyb_icon19986593_s.1.g00001.1, FANhyb_icon19987423_s.1.g00001.1, FANhyb_icon19992207_s.1.g00001.1, FANhyb_icon19995579_s.1.g00001.1, FANhyb_icon19999321_s.1.g00001.1, FANhyb_icon20001111_s.1.g00001.1, FANhyb_icon20001685_s.1.g00001.1, FANhyb_icon20002131_s.1.g00001.1, FANhyb_icon20003015_s.1.g00001.1,
FANhyb_icon20011511_s.1.g00001.1, FANhyb_icon20011687_s.1.g00001.1, FANhyb_icon20011689_s.1.g00001.1, FANhyb_icon20013133_s.1.g00001.1, FANhyb_icon20018081_s.1.g00001.1, FANhyb_icon20018349_s.1.g00001.1, FANhyb_icon20018991_s.1.g00001.1, FANhyb_icon20021969_s.1.g00001.1, FANhyb_icon20023683_s.1.g00001.1, FANhyb_icon20026913_s.1.g00001.1, FANhyb_icon20027521_s.1.g00001.1, FANhyb_icon20029839_s.1.g00001.1, FANhyb_icon20039967_s.1.g00001.1, FANhyb_icon20045663_s.1.g00001.1, FANhyb_icon20052243_s.1.g00001.1, FANhyb_icon20052961_s.1.g00001.1, FANhyb_icon20059295_s.1.g00001.1, FANhyb_icon20060965_s.1.g00001.1, FANhyb_icon20069849_s.1.g00001.1, FANhyb_icon20070007_s.1.g00001.1, FANhyb_icon20077927_s.1.g00001.1, FANhyb_icon20078847_s.1.g00001.1, FANhyb_icon20080633_s.1.g00001.1, FANhyb_icon20085631_s.1.g00001.1, FANhyb_icon20085933_s.1.g00001.1,
FANhyb_icon20089955_s.1.g00001.1, FANhyb_icon20092349_s.1.g00001.1, FANhyb_icon20095649_s.1.g00001.1, FANhyb_icon20096507_s.1.g00001.1, FANhyb_icon20099233_s.1.g00001.1, FANhyb_icon20121253_s.1.g00001.1, FANhyb_icon20126689_s.1.g00001.1, FANhyb_icon20127583_s.1.g00001.1, FANhyb_icon20132849_s.1.g00001.1, FANhyb_icon20138697_s.1.g00001.1, FANhyb_icon20146189_s.1.g00001.1, FANhyb_icon20150611_s.1.g00001.1, FANhyb_icon20153713_s.1.g00001.1, FANhyb_icon20162693_s.1.g00001.1, FANhyb_icon20165015_s.1.g00001.1, FANhyb_icon20175769_s.1.g00001.1, FANhyb_icon20176549_s.1.g00001.1, FANhyb_icon20183617_s.1.g00001.1, FANhyb_icon20190673_s.1.g00001.1, FANhyb_icon20193367_s.1.g00001.1, FANhyb_icon20198121_s.1.g00001.1, FANhyb_icon20203951_s.1.g00001.1, FANhyb_icon20207711_s.1.g00001.1, FANhyb_icon20211107_s.1.g00001.1, FANhyb_icon20215665_s.1.g00001.1,
FANhyb_icon20220559_s.1.g00001.1, FANhyb_icon20222165_s.1.g00001.1, FANhyb_icon20227097_s.1.g00001.1, FANhyb_icon20235835_s.1.g00001.1, FANhyb_icon20246613_s.1.g00001.1, FANhyb_icon20251393_s.1.g00001.1, FANhyb_icon20251727_s.1.g00001.1, FANhyb_icon20252045_s.1.g00001.1, FANhyb_icon20281101_s.1.g00001.1, FANhyb_icon20287117_s.1.g00001.1, FANhyb_icon20294425_s.1.g00002.1, FANhyb_icon20297271_s.1.g00001.1, FANhyb_icon20297741_s.1.g00001.1, FANhyb_icon20329795_s.1.g00001.1, FANhyb_icon20340869_s.1.g00001.1, FANhyb_icon20348157_s.1.g00001.1, FANhyb_icon20359353_s.1.g00001.1, FANhyb_icon20364599_s.1.g00001.1, FANhyb_icon20366531_s.1.g00001.1, FANhyb_icon20381311_s.1.g00001.1, FANhyb_icon20385989_s.1.g00001.1, FANhyb_icon20390783_s.1.g00001.1, FANhyb_icon20397877_s.1.g00001.1, FANhyb_icon20407369_s.1.g00001.1, FANhyb_icon20415763_s.1.g00001.1,
FANhyb_icon20419837_s.1.g00001.1, FANhyb_icon20423807_s.1.g00001.1, FANhyb_icon20430553_s.1.g00001.1, FANhyb_icon20440521_s.1.g00001.1, FANhyb_icon20445621_s.1.g00001.1, FANhyb_icon20456881_s.1.g00001.1, FANhyb_icon20461871_s.1.g00001.1, FANhyb_icon20491681_s.1.g00001.1, FANhyb_icon20501635_s.1.g00001.1, FANhyb_icon20511713_s.1.g00001.1, FANhyb_icon20526653_s.1.g00001.1, FANhyb_icon20534208_s.1.g00001.1, FANhyb_icon20538854_s.1.g00001.1, FANhyb_icon20545122_s.1.g00001.1, FANhyb_icon20565356_s.1.g00001.1, FANhyb_icon20570612_s.1.g00001.1, FANhyb_icon20591758_s.1.g00001.1, FANhyb_icon20602174_s.1.g00001.1, FANhyb_icon20604096_s.1.g00001.1, FANhyb_icon20614966_s.1.g00001.1, FANhyb_icon20615966_s.1.g00001.1, FANhyb_icon20618296_s.1.g00001.1, FANhyb_icon20626406_s.1.g00001.1, FANhyb_icon20626856_s.1.g00001.1, FANhyb_icon20637044_s.1.g00001.1,
FANhyb_icon20651298_s.1.g00001.1, FANhyb_icon20653666_s.1.g00001.1, FANhyb_icon20675638_s.1.g00001.1, FANhyb_icon20679656_s.1.g00001.1, FANhyb_iscf00002102_o.1.g00001.1, FANhyb_iscf00006132_s.1.g00001.1, FANhyb_iscf00008301_s.1.g00001.1, FANhyb_iscf00009591_2_s.1.g00001.1, FANhyb_iscf00011970_1_s.1.g00001.1, FANhyb_iscf00012060_s.1.g00001.1, FANhyb_iscf00012217_s.1.g00001.1, FANhyb_iscf00016347_2_s.1.g00001.1, FANhyb_iscf00020152_r.1.g00001.1, FANhyb_iscf00029127_s.1.g00001.1, FANhyb_iscf00039628_s.1.g00001.1, FANhyb_iscf00040054_s.1.g00001.1, FANhyb_iscf00043992_s.1.g00001.1, FANhyb_iscf00046799_s.1.g00001.1, FANhyb_iscf00053007_s.1.g00001.1, FANhyb_iscf00061202_s.1.g00001.1, FANhyb_iscf00062853_s.1.g00001.1, FANhyb_iscf00068147_s.1.g00001.1, FANhyb_iscf00069991_s.1.g00001.1, FANhyb_iscf00071570_o.1.g00001.1, FANhyb_iscf00073757_1_r.1.g00001.1,
FANhyb_iscf00075970_r.1.g00001.1, FANhyb_iscf00084141_2_s.1.g00001.1, FANhyb_iscf00085995_s.1.g00001.1, FANhyb_iscf00086371_s.1.g00001.1, FANhyb_iscf00086371_s.1.g00002.1, FANhyb_iscf00086858_2_s.1.g00001.1, FANhyb_iscf00087511_1_r.1.g00001.1, FANhyb_iscf00092043_1_s.1.g00001.1, FANhyb_iscf00093598_o.1.g00001.1, FANhyb_iscf00098723_s.1.g00001.1, FANhyb_iscf00103314_s.1.g00001.1, FANhyb_iscf00109285_s.1.g00001.1, FANhyb_iscf00111637_s.1.g00001.1, FANhyb_iscf00111815_s.1.g00001.1, FANhyb_iscf00115498_s.1.g00001.1, FANhyb_iscf00116360_s.1.g00001.1, FANhyb_iscf00124619_s.1.g00001.1, FANhyb_iscf00133614_s.1.g00001.1, FANhyb_iscf00135969_s.1.g00001.1, FANhyb_iscf00138907_s.1.g00001.1, FANhyb_iscf00141835_s.1.g00001.1, FANhyb_iscf00142075_s.1.g00001.1, FANhyb_iscf00153604_r.1.g00001.1, FANhyb_iscf00156640_s.1.g00001.1, FANhyb_iscf00161584_s.1.g00001.1,
FANhyb_iscf00171957_s.1.g00001.1, FANhyb_iscf00173225_s.1.g00001.1, FANhyb_iscf00176926_s.1.g00001.1, FANhyb_iscf00177865_s.1.g00001.1, FANhyb_iscf00178858_s.1.g00001.1, FANhyb_iscf00186071_1_r.1.g00001.1, FANhyb_iscf00186205_s.1.g00001.1, FANhyb_iscf00187510_1_s.1.g00001.1, FANhyb_iscf00196239_s.1.g00001.1, FANhyb_iscf00200323_s.1.g00001.1, FANhyb_iscf00204122_s.1.g00001.1, FANhyb_iscf00231411_1_r.1.g00001.1, FANhyb_iscf00232445_3_s.1.g00001.1, FANhyb_iscf00236935_s.1.g00001.1, FANhyb_iscf00257401_s.1.g00001.1, FANhyb_iscf00273997_s.1.g00001.1, FANhyb_iscf00278786_s.1.g00001.1, FANhyb_iscf00279896_1_o.1.g00001.1, FANhyb_iscf00280951_s.1.g00001.1, FANhyb_iscf00282973_s.1.g00001.1, FANhyb_iscf00287688_s.1.g00001.1, FANhyb_iscf00294044_1_s.1.g00001.1, FANhyb_iscf00294201_s.1.g00001.1, FANhyb_iscf00295864_s.1.g00001.1, FANhyb_iscf00297226_s.1.g00001.1,
FANhyb_iscf00306466_s.1.g00001.1, FANhyb_iscf00314664_s.1.g00001.1, FANhyb_iscf00318315_s.1.g00001.1, FANhyb_iscf00318575_s.1.g00001.1, FANhyb_iscf00323462_s.1.g00001.1, FANhyb_iscf00334969_s.1.g00001.1, FANhyb_iscf00338959_2_s.1.g00001.1, FANhyb_iscf00349432_s.1.g00001.1, FANhyb_iscf00351249_2_s.1.g00001.1, FANhyb_iscf00353257_s.1.g00001.1, FANhyb_iscf00353659_s.1.g00001.1, FANhyb_iscf00359038_s.1.g00001.1, FANhyb_iscf00360727_s.1.g00001.1, FANhyb_iscf00368666_1_s.1.g00001.1, FANhyb_iscf00369698_s.1.g00001.1, FANhyb_rscf00000001.1.g00017.1, FANhyb_rscf00000001.1.g00041.1, FANhyb_rscf00000001.1.g00042.1, FANhyb_rscf00000002.1.g00015.1, FANhyb_rscf00000002.1.g00030.1, FANhyb_rscf00000002.1.g00032.1, FANhyb_rscf00000002.1.g00040.1, FANhyb_rscf00000003.1.g00005.1, FANhyb_rscf00000003.1.g00007.1, FANhyb_rscf00000003.1.g00015.1,
FANhyb_rscf00000004.1.g00006.1, FANhyb_rscf00000004.1.g00021.1, FANhyb_rscf00000004.1.g00022.1, FANhyb_rscf00000004.1.g00023.1, FANhyb_rscf00000004.1.g00040.1, FANhyb_rscf00000005.1.g00004.1, FANhyb_rscf00000006.1.g00015.1, FANhyb_rscf00000006.1.g00016.1, FANhyb_rscf00000007.1.g00007.1, FANhyb_rscf00000007.1.g00009.1, FANhyb_rscf00000007.1.g00041.1, FANhyb_rscf00000008.1.g00001.1, FANhyb_rscf00000008.1.g00016.1, FANhyb_rscf00000008.1.g00051.1, FANhyb_rscf00000010.1.g00040.1, FANhyb_rscf00000011.1.g00008.1, FANhyb_rscf00000011.1.g00023.1, FANhyb_rscf00000012.1.g00008.1, FANhyb_rscf00000013.1.g00015.1, FANhyb_rscf00000013.1.g00027.1, FANhyb_rscf00000014.1.g00002.1, FANhyb_rscf00000014.1.g00010.1, FANhyb_rscf00000014.1.g00024.1, FANhyb_rscf00000015.1.g00005.1, FANhyb_rscf00000015.1.g00017.1,
FANhyb_rscf00000015.1.g00018.1, FANhyb_rscf00000015.1.g00028.1, FANhyb_rscf00000016.1.g00013.1, FANhyb_rscf00000016.1.g00022.1, FANhyb_rscf00000016.1.g00028.1, FANhyb_rscf00000016.1.g00033.1, FANhyb_rscf00000017.1.g00013.1, FANhyb_rscf00000017.1.g00031.1, FANhyb_rscf00000017.1.g00034.1, FANhyb_rscf00000018.1.g00005.1, FANhyb_rscf00000019.1.g00002.1, FANhyb_rscf00000019.1.g00024.1, FANhyb_rscf00000020.1.g00012.1, FANhyb_rscf00000020.1.g00037.1, FANhyb_rscf00000020.1.g00038.1, FANhyb_rscf00000021.1.g00007.1, FANhyb_rscf00000021.1.g00012.1, FANhyb_rscf00000022.1.g00006.1, FANhyb_rscf00000022.1.g00011.1, FANhyb_rscf00000023.1.g00019.1, FANhyb_rscf00000024.1.g00021.1, FANhyb_rscf00000025.1.g00001.1, FANhyb_rscf00000025.1.g00008.1, FANhyb_rscf00000025.1.g00012.1, FANhyb_rscf00000025.1.g00023.1,
FANhyb_rscf00000026.1.g00034.1, FANhyb_rscf00000026.1.g00035.1, FANhyb_rscf00000027.1.g00002.1, FANhyb_rscf00000027.1.g00019.1, FANhyb_rscf00000027.1.g00023.1, FANhyb_rscf00000027.1.g00037.1, FANhyb_rscf00000027.1.g00038.1, FANhyb_rscf00000029.1.g00016.1, FANhyb_rscf00000031.1.g00012.1, FANhyb_rscf00000031.1.g00018.1, FANhyb_rscf00000031.1.g00019.1, FANhyb_rscf00000031.1.g00025.1, FANhyb_rscf00000032.1.g00026.1, FANhyb_rscf00000034.1.g00008.1, FANhyb_rscf00000035.1.g00006.1, FANhyb_rscf00000036.1.g00007.1, FANhyb_rscf00000038.1.g00001.1, FANhyb_rscf00000039.1.g00009.1, FANhyb_rscf00000039.1.g00011.1, FANhyb_rscf00000039.1.g00016.1, FANhyb_rscf00000039.1.g00024.1, FANhyb_rscf00000040.1.g00025.1, FANhyb_rscf00000040.1.g00027.1, FANhyb_rscf00000040.1.g00028.1, FANhyb_rscf00000040.1.g00030.1,
FANhyb_rscf00000041.1.g00002.1, FANhyb_rscf00000041.1.g00005.1, FANhyb_rscf00000041.1.g00007.1, FANhyb_rscf00000042.1.g00024.1, FANhyb_rscf00000043.1.g00012.1, FANhyb_rscf00000044.1.g00003.1, FANhyb_rscf00000044.1.g00023.1, FANhyb_rscf00000044.1.g00026.1, FANhyb_rscf00000045.1.g00008.1, FANhyb_rscf00000045.1.g00009.1, FANhyb_rscf00000045.1.g00012.1, FANhyb_rscf00000045.1.g00027.1, FANhyb_rscf00000046.1.g00017.1, FANhyb_rscf00000048.1.g00002.1, FANhyb_rscf00000048.1.g00005.1, FANhyb_rscf00000049.1.g00004.1, FANhyb_rscf00000049.1.g00005.1, FANhyb_rscf00000049.1.g00013.1, FANhyb_rscf00000049.1.g00018.1, FANhyb_rscf00000049.1.g00029.1, FANhyb_rscf00000052.1.g00010.1, FANhyb_rscf00000052.1.g00017.1, FANhyb_rscf00000052.1.g00024.1, FANhyb_rscf00000052.1.g00026.1, FANhyb_rscf00000053.1.g00023.1,
FANhyb_rscf00000054.1.g00009.1, FANhyb_rscf00000054.1.g00010.1, FANhyb_rscf00000054.1.g00022.1, FANhyb_rscf00000055.1.g00015.1, FANhyb_rscf00000056.1.g00006.1, FANhyb_rscf00000058.1.g00002.1, FANhyb_rscf00000058.1.g00003.1, FANhyb_rscf00000059.1.g00014.1, FANhyb_rscf00000060.1.g00011.1, FANhyb_rscf00000060.1.g00015.1, FANhyb_rscf00000060.1.g00020.1, FANhyb_rscf00000061.1.g00005.1, FANhyb_rscf00000061.1.g00020.1, FANhyb_rscf00000062.1.g00005.1, FANhyb_rscf00000062.1.g00022.1, FANhyb_rscf00000063.1.g00023.1, FANhyb_rscf00000064.1.g00027.1, FANhyb_rscf00000065.1.g00004.1, FANhyb_rscf00000065.1.g00007.1, FANhyb_rscf00000065.1.g00012.1, FANhyb_rscf00000066.1.g00010.1, FANhyb_rscf00000068.1.g00008.1, FANhyb_rscf00000070.1.g00003.1, FANhyb_rscf00000070.1.g00004.1, FANhyb_rscf00000071.1.g00008.1,
FANhyb_rscf00000071.1.g00019.1, FANhyb_rscf00000073.1.g00025.1, FANhyb_rscf00000074.1.g00008.1, FANhyb_rscf00000075.1.g00003.1, FANhyb_rscf00000075.1.g00004.1, FANhyb_rscf00000075.1.g00020.1, FANhyb_rscf00000075.1.g00021.1, FANhyb_rscf00000078.1.g00018.1, FANhyb_rscf00000079.1.g00006.1, FANhyb_rscf00000079.1.g00010.1, FANhyb_rscf00000081.1.g00009.1, FANhyb_rscf00000081.1.g00010.1, FANhyb_rscf00000082.1.g00008.1, FANhyb_rscf00000082.1.g00015.1, FANhyb_rscf00000083.1.g00006.1, FANhyb_rscf00000084.1.g00012.1, FANhyb_rscf00000084.1.g00015.1, FANhyb_rscf00000086.1.g00006.1, FANhyb_rscf00000088.1.g00012.1, FANhyb_rscf00000089.1.g00010.1, FANhyb_rscf00000089.1.g00013.1, FANhyb_rscf00000089.1.g00014.1, FANhyb_rscf00000090.1.g00002.1, FANhyb_rscf00000091.1.g00003.1, FANhyb_rscf00000091.1.g00009.1,
FANhyb_rscf00000091.1.g00011.1, FANhyb_rscf00000091.1.g00016.1, FANhyb_rscf00000092.1.g00002.1, FANhyb_rscf00000092.1.g00015.1, FANhyb_rscf00000094.1.g00014.1, FANhyb_rscf00000094.1.g00019.1, FANhyb_rscf00000095.1.g00013.1, FANhyb_rscf00000095.1.g00014.1, FANhyb_rscf00000096.1.g00017.1, FANhyb_rscf00000096.1.g00022.1, FANhyb_rscf00000097.1.g00003.1, FANhyb_rscf00000100.1.g00012.1, FANhyb_rscf00000100.1.g00014.1, FANhyb_rscf00000100.1.g00015.1, FANhyb_rscf00000101.1.g00006.1, FANhyb_rscf00000102.1.g00001.1, FANhyb_rscf00000102.1.g00011.1, FANhyb_rscf00000102.1.g00019.1, FANhyb_rscf00000103.1.g00014.1, FANhyb_rscf00000104.1.g00004.1, FANhyb_rscf00000105.1.g00005.1, FANhyb_rscf00000105.1.g00006.1, FANhyb_rscf00000107.1.g00017.1, FANhyb_rscf00000109.1.g00011.1, FANhyb_rscf00000110.1.g00006.1,
FANhyb_rscf00000111.1.g00003.1, FANhyb_rscf00000111.1.g00008.1, FANhyb_rscf00000112.1.g00015.1, FANhyb_rscf00000113.1.g00007.1, FANhyb_rscf00000115.1.g00012.1, FANhyb_rscf00000117.1.g00011.1, FANhyb_rscf00000117.1.g00012.1, FANhyb_rscf00000117.1.g00015.1, FANhyb_rscf00000118.1.g00002.1, FANhyb_rscf00000120.1.g00011.1, FANhyb_rscf00000121.1.g00002.1, FANhyb_rscf00000122.1.g00010.1, FANhyb_rscf00000124.1.g00003.1, FANhyb_rscf00000124.1.g00011.1, FANhyb_rscf00000125.1.g00008.1, FANhyb_rscf00000126.1.g00001.1, FANhyb_rscf00000126.1.g00006.1, FANhyb_rscf00000128.1.g00001.1, FANhyb_rscf00000129.1.g00016.1, FANhyb_rscf00000130.1.g00010.1, FANhyb_rscf00000131.1.g00001.1, FANhyb_rscf00000131.1.g00005.1, FANhyb_rscf00000131.1.g00016.1, FANhyb_rscf00000131.1.g00019.1, FANhyb_rscf00000132.1.g00011.1,
FANhyb_rscf00000134.1.g00004.1, FANhyb_rscf00000135.1.g00015.1, FANhyb_rscf00000137.1.g00004.1, FANhyb_rscf00000137.1.g00008.1, FANhyb_rscf00000139.1.g00003.1, FANhyb_rscf00000140.1.g00011.1, FANhyb_rscf00000142.1.g00017.1, FANhyb_rscf00000142.1.g00018.1, FANhyb_rscf00000142.1.g00019.1, FANhyb_rscf00000142.1.g00020.1, FANhyb_rscf00000144.1.g00016.1, FANhyb_rscf00000145.1.g00002.1, FANhyb_rscf00000145.1.g00006.1, FANhyb_rscf00000147.1.g00002.1, FANhyb_rscf00000147.1.g00009.1, FANhyb_rscf00000147.1.g00011.1, FANhyb_rscf00000148.1.g00001.1, FANhyb_rscf00000148.1.g00012.1, FANhyb_rscf00000149.1.g00009.1, FANhyb_rscf00000149.1.g00017.1, FANhyb_rscf00000150.1.g00005.1, FANhyb_rscf00000150.1.g00006.1, FANhyb_rscf00000151.1.g00002.1, FANhyb_rscf00000151.1.g00014.1, FANhyb_rscf00000151.1.g00015.1,
FANhyb_rscf00000151.1.g00016.1, FANhyb_rscf00000152.1.g00001.1, FANhyb_rscf00000153.1.g00004.1, FANhyb_rscf00000155.1.g00009.1, FANhyb_rscf00000157.1.g00010.1, FANhyb_rscf00000157.1.g00016.1, FANhyb_rscf00000158.1.g00005.1, FANhyb_rscf00000159.1.g00002.1, FANhyb_rscf00000162.1.g00004.1, FANhyb_rscf00000162.1.g00012.1, FANhyb_rscf00000163.1.g00018.1, FANhyb_rscf00000163.1.g00019.1, FANhyb_rscf00000164.1.g00012.1, FANhyb_rscf00000164.1.g00019.1, FANhyb_rscf00000165.1.g00010.1, FANhyb_rscf00000166.1.g00002.1, FANhyb_rscf00000166.1.g00014.1, FANhyb_rscf00000166.1.g00019.1, FANhyb_rscf00000167.1.g00008.1, FANhyb_rscf00000168.1.g00009.1, FANhyb_rscf00000168.1.g00010.1, FANhyb_rscf00000170.1.g00006.1, FANhyb_rscf00000170.1.g00007.1, FANhyb_rscf00000170.1.g00009.1, FANhyb_rscf00000171.1.g00005.1,
FANhyb_rscf00000171.1.g00006.1, FANhyb_rscf00000173.1.g00014.1, FANhyb_rscf00000175.1.g00004.1, FANhyb_rscf00000175.1.g00005.1, FANhyb_rscf00000175.1.g00008.1, FANhyb_rscf00000184.1.g00005.1, FANhyb_rscf00000184.1.g00009.1, FANhyb_rscf00000186.1.g00012.1, FANhyb_rscf00000188.1.g00007.1, FANhyb_rscf00000190.1.g00002.1, FANhyb_rscf00000192.1.g00002.1, FANhyb_rscf00000192.1.g00008.1, FANhyb_rscf00000192.1.g00022.1, FANhyb_rscf00000193.1.g00006.1, FANhyb_rscf00000193.1.g00007.1, FANhyb_rscf00000195.1.g00004.1, FANhyb_rscf00000195.1.g00010.1, FANhyb_rscf00000196.1.g00014.1, FANhyb_rscf00000197.1.g00001.1, FANhyb_rscf00000198.1.g00007.1, FANhyb_rscf00000199.1.g00005.1, FANhyb_rscf00000200.1.g00016.1, FANhyb_rscf00000201.1.g00003.1, FANhyb_rscf00000201.1.g00013.1, FANhyb_rscf00000202.1.g00003.1,
FANhyb_rscf00000202.1.g00008.1, FANhyb_rscf00000202.1.g00010.1, FANhyb_rscf00000205.1.g00012.1, FANhyb_rscf00000205.1.g00013.1, FANhyb_rscf00000206.1.g00008.1, FANhyb_rscf00000206.1.g00013.1, FANhyb_rscf00000206.1.g00015.1, FANhyb_rscf00000208.1.g00003.1, FANhyb_rscf00000209.1.g00009.1, FANhyb_rscf00000209.1.g00013.1, FANhyb_rscf00000211.1.g00006.1, FANhyb_rscf00000211.1.g00008.1, FANhyb_rscf00000212.1.g00015.1, FANhyb_rscf00000212.1.g00018.1, FANhyb_rscf00000214.1.g00004.1, FANhyb_rscf00000214.1.g00011.1, FANhyb_rscf00000214.1.g00012.1, FANhyb_rscf00000215.1.g00002.1, FANhyb_rscf00000215.1.g00013.1, FANhyb_rscf00000216.1.g00006.1, FANhyb_rscf00000216.1.g00017.1, FANhyb_rscf00000219.1.g00015.1, FANhyb_rscf00000220.1.g00007.1, FANhyb_rscf00000221.1.g00004.1, FANhyb_rscf00000222.1.g00004.1,
FANhyb_rscf00000222.1.g00013.1, FANhyb_rscf00000224.1.g00008.1, FANhyb_rscf00000224.1.g00010.1, FANhyb_rscf00000224.1.g00014.1, FANhyb_rscf00000224.1.g00017.1, FANhyb_rscf00000228.1.g00002.1, FANhyb_rscf00000228.1.g00004.1, FANhyb_rscf00000230.1.g00002.1, FANhyb_rscf00000230.1.g00011.1, FANhyb_rscf00000230.1.g00014.1, FANhyb_rscf00000232.1.g00005.1, FANhyb_rscf00000232.1.g00007.1, FANhyb_rscf00000237.1.g00010.1, FANhyb_rscf00000238.1.g00005.1, FANhyb_rscf00000240.1.g00006.1, FANhyb_rscf00000242.1.g00003.1, FANhyb_rscf00000244.1.g00001.1, FANhyb_rscf00000244.1.g00002.1, FANhyb_rscf00000244.1.g00011.1, FANhyb_rscf00000248.1.g00005.1, FANhyb_rscf00000248.1.g00006.1, FANhyb_rscf00000251.1.g00003.1, FANhyb_rscf00000252.1.g00004.1, FANhyb_rscf00000253.1.g00004.1, FANhyb_rscf00000253.1.g00005.1,
FANhyb_rscf00000256.1.g00002.1, FANhyb_rscf00000256.1.g00003.1, FANhyb_rscf00000256.1.g00006.1, FANhyb_rscf00000257.1.g00012.1, FANhyb_rscf00000261.1.g00006.1, FANhyb_rscf00000263.1.g00009.1, FANhyb_rscf00000264.1.g00001.1, FANhyb_rscf00000264.1.g00002.1, FANhyb_rscf00000264.1.g00006.1, FANhyb_rscf00000264.1.g00007.1, FANhyb_rscf00000266.1.g00010.1, FANhyb_rscf00000267.1.g00006.1, FANhyb_rscf00000267.1.g00007.1, FANhyb_rscf00000271.1.g00006.1, FANhyb_rscf00000273.1.g00001.1, FANhyb_rscf00000275.1.g00006.1, FANhyb_rscf00000279.1.g00007.1, FANhyb_rscf00000280.1.g00002.1, FANhyb_rscf00000280.1.g00003.1, FANhyb_rscf00000281.1.g00001.1, FANhyb_rscf00000282.1.g00007.1, FANhyb_rscf00000284.1.g00006.1, FANhyb_rscf00000285.1.g00009.1, FANhyb_rscf00000287.1.g00005.1, FANhyb_rscf00000290.1.g00001.1
